Organism: Thermosyntropha lipolytica DSM 11003. Proteins placed by automatic annotation (unreviewed entries).

Sub-pathway: phosphatidylglycerol from CDP-diacylglycerol
Step 1 of 2: CDP-diacylglycerol--glycerol-3-phosphate 1-phosphatidyltransferase (EC 2.7.8.5). Genes: SAMN02745221_02024 (A0A1M5RFQ9)
  a CDP-1,2-diacyl-sn-glycerol + sn-glycerol 3-phosphate = a 1,2-diacyl-sn-glycero-3-phospho-(1'-sn-glycero-3'-phosphate) + CMP + H(+) [RHEA:12593]

Pathway: phosphatidylglycerol biosynthesis (phospholipid metabolism) in Thermosyntropha lipolytica DSM 11003.
